Target: Slc39a8
Organism: Rattus norvegicus (translated from human by orthology)
Evidence: text mining, prediction, high-throughput screens or automatic expansion of pathway diagrams; not curated as such by hand
Identifier: Q5FVQ0
Protein name: Metal cation symporter ZIP8

Text-mined or predicted regulation:
- Prkca acts on Slc39a8 [NetworKIN; PMID 17570479]
- Transcription factors without a cited paper, each regulates transcription of Slc39a8: A0A8I5ZMQ8, E2f4, Egr1, Ets1, Foxa1, Foxp1, Gata3, Hnf4a, Mitf, Spi1, Tal1, Tfap2c [PAZAR, DoRothEA confidence D]; A6ILF7 [ReMap, DoRothEA confidence D]; Esr1 [ENCODE-proximal]; Gata1 [ENCODE-proximal, ReMap, DoRothEA confidence D]; Myc [RegNetwork, TRED, DoRothEA confidence D]; Prdm14 [HOCOMOCO, PAZAR, DoRothEA confidence C]
- Phosphorylation at Thr426 by Prkca [KEA; PMID 17570479]